Organism: Candidatus Paceibacterota bacterium, genome GCA_030583745.1 (Other_Bacteria); 4 of 16 orthologous groups of one pathway present.

- RsmA, 16S rRNA A1518 and A1519 N6-dimethyltransferase RsmA/KsgA/DIM1 (COG0030; EC 2.1.1.182): QY304_02905 (WKZ26318.1, 263 aa)
- RsmE, 16S rRNA U1498 N3-methylase RsmE (COG1385; EC 2.1.1.193): QY304_02980 (WKZ26333.1, 233 aa)
- RmsH, 16S rRNA C1402 N4-methylase RsmH (COG0275; EC 2.1.1.199): QY304_00635 (WKZ26598.1, 295 aa)
- YbeY, 16S rRNA maturation RNase YbeY (COG0319): QY304_01780 (WKZ26808.1, 130 aa)
Not found in this genome: RsmB (COG0144), RsmC (COG2813), RsmD (COG0742), RsmG (COG0357), RsmI (COG0313), RimM (COG0806), RsuA (COG1187), IMP4 (COG2136), Nop10 (COG2260), Tsr3 (COG2042), GAR1 (COG3277), RlmE (COG0293)

Pathway or system: 16S rRNA modification.
